One subsystem of EMBL GEMs Sulfurimonas gotlandica GD1, a genome-scale metabolic model of Sulfurimonas gotlandica GD1: 3 reactions and 9 genes.
The model file names no subsystems; reactions are grouped by the subsystem or pathway that their identifiers have in BiGG, VMH, KEGG or MetaCyc, so a group may be only a fragment of its pathway.

1. BC10 new
   2 H+ [cytosol] + 2 Ferricytochrome c-553 [cytosol] + Menaquinol 6 [cytosol] → 4 H+ [extracellular space] + Menaquinone 6 [cytosol] + 2 Ferrocytochrome c-553 [cytosol]
   Genes: WP_008335411.1 and WP_008336185.1 and WP_008336384.1 and WP_008336611.1

2. HYDA1
   2 H+ [cytosol] + H2 [extracellular space] + Menaquinone 6 [cytosol] → 2 H+ [extracellular space] + Menaquinol 6 [cytosol]
   Genes: WP_008339205.1 and WP_008339404.1 and WP_008339437.1 and WP_008339466.1

3. NADPHQR
   H+ + NADPH + Menaquinone 6 → NADP+ + Menaquinol 6  (cytosol)
   Genes: WP_008337454.1

Subsystem: Respiratory chain